Organism: Erwinia mallotivora. Proteins placed by automatic annotation (unreviewed entries).

Member: cysteine desulfurase (EC 2.8.1.7). Genes: iscS (BG55_14150, A0A014PVH1)
  (sulfur carrier)-H + L-cysteine = (sulfur carrier)-SH + L-alanine [RHEA:43892]
Other members. Genes: sufE (BG55_08230, A0A014PY75)

Pathway: iron-sulfur cluster biosynthesis (cofactor biosynthesis) in Erwinia mallotivora.
